AGORA2 Enterococcus faecalis ERR2221341: Glycerophospholipid metabolism (part 2 of 2)
Organism: Enterococcus faecalis ERR2221341
151 reactions and 24 genes.

reaction | equation | compartment | EC | gene rule | PMID
DASYNI14: isotetradecanoyl-phosphatidate cytidylyltransferase | CTP + H+ + 1,2-diisotetradecanoyl-sn-glycerol 3-phosphate (12-methyl-tridecanoyl, iso-C14) → CDP-1,2-diisotetradecanoylglycerol (12-methyl-tridecanoyl, iso-C14) + Diphosphate | cytosol | 2.7.7.41 | ERR2221341.contigs.RAST.CDS.1548 | -
PGSAI14: isotetradecanoyl-CDPdiacylglycerolsn-glycerol-3-phosphate 3-phosphatidyltransferase | CDP-1,2-diisotetradecanoylglycerol (12-methyl-tridecanoyl, iso-C14) + Glycerol 3-phosphate → CMP + H+ + Phosphatidylglycerophosphate (12-methyltridecanoyl, iso-C14) | cytosol | 2.7.8.5 | ERR2221341.contigs.RAST.CDS.900 | -
G3PATI15: isopentadecanoyl-glycerol-3-phosphate O-acyltransferase | Glycerol 3-phosphate + H+ + fa3coa,Iso-C15:0 CoA Isopentadecanoyl-CoA → 1-isopentadecanoyl-sn-glycerol 3-phosphate (13-methyl-tetradecanoyl, iso-C15) + CoA | cytosol | 2.3.1.15 | ERR2221341.contigs.RAST.CDS.2215 and ERR2221341.contigs.RAST.CDS.945 | -
ACOAAGPATI15: isopentadecanoyl-1-acylglycerol-3-phosphate O-acyltransferase | 1-isopentadecanoyl-sn-glycerol 3-phosphate (13-methyl-tetradecanoyl, iso-C15) + fa3coa,Iso-C15:0 CoA Isopentadecanoyl-CoA → CoA + H+ + 1,2-diisopentadecanoyl-sn-glycerol 3-phosphate (13-methyl-tetradecanoyl, iso-C15) | cytosol | 2.3.1.51 | ERR2221341.contigs.RAST.CDS.1404 | -
DASYNI15: isopentadecanoyl-phosphatidate cytidylyltransferase | CTP + H+ + 1,2-diisopentadecanoyl-sn-glycerol 3-phosphate (13-methyl-tetradecanoyl, iso-C15) → CDP-1,2-diisopentadecanoylglycerol (13-methyl-tetradecanoyl, iso-C15) + Diphosphate | cytosol | 2.7.7.41 | ERR2221341.contigs.RAST.CDS.1548 | -
PGSAI15: isopentadecanoyl-CDPdiacylglycerolsn-glycerol-3-phosphate 3-phosphatidyltransferase | CDP-1,2-diisopentadecanoylglycerol (13-methyl-tetradecanoyl, iso-C15) + Glycerol 3-phosphate → CMP + H+ + Phosphatidylglycerophosphate (13-methyltetradecanoyl, iso-C15) | cytosol | 2.7.8.5 | ERR2221341.contigs.RAST.CDS.900 | -
G3PATI16: isohexadecanoyl-glycerol-3-phosphate O-acyltransferase | Glycerol 3-phosphate + H+ + fa6coa,Iso-C16:0 CoA Isohexadecanoyl-CoA → 1-isohexadecanoyl-sn-glycerol 3-phosphate (14-methyl-pentadecanoyl, iso-C16) + CoA | cytosol | 2.3.1.15 | ERR2221341.contigs.RAST.CDS.2215 and ERR2221341.contigs.RAST.CDS.945 | -
ACOAAGPATI16: isohexadecanoyl-1-acylglycerol-3-phosphate O-acyltransferase | 1-isohexadecanoyl-sn-glycerol 3-phosphate (14-methyl-pentadecanoyl, iso-C16) + fa6coa,Iso-C16:0 CoA Isohexadecanoyl-CoA → CoA + H+ + 1,2-diisohexadecanoyl-sn-glycerol 3-phosphate (14-methyl-pentadecanoyl, iso-C16) | cytosol | 2.3.1.51 | ERR2221341.contigs.RAST.CDS.1404 | -
DASYNI16: isohexadecanoyl-phosphatidate cytidylyltransferase | CTP + H+ + 1,2-diisohexadecanoyl-sn-glycerol 3-phosphate (14-methyl-pentadecanoyl, iso-C16) → CDP-1,2-diisohexadecanoylglycerol (14-methyl-pentadecanoyl, iso-C16) + Diphosphate | cytosol | 2.7.7.41 | ERR2221341.contigs.RAST.CDS.1548 | -
PGSAI16: isohexadecanoyl-CDPdiacylglycerolsn-glycerol-3-phosphate 3-phosphatidyltransferase | CDP-1,2-diisohexadecanoylglycerol (14-methyl-pentadecanoyl, iso-C16) + Glycerol 3-phosphate → CMP + H+ + Phosphatidylglycerophosphate (14-methylpentadecanoyl, iso-C16) | cytosol | 2.7.8.5 | ERR2221341.contigs.RAST.CDS.900 | -
G3PATI17: isoheptadecanoyl-glycerol-3-phosphate O-acyltransferase | Glycerol 3-phosphate + fa11coa, Iso-C17:0 CoA Isoheptadecanoyl-CoA → 1-isoheptadecanoyl-sn-glycerol 3-phosphate (15-methyl-hexadecanoyl, iso-C17) + CoA | cytosol | 2.3.1.15 | ERR2221341.contigs.RAST.CDS.945 and ERR2221341.contigs.RAST.CDS.2215 | -
ACOAAGPATI17: isoheptadecanoyl-1-acylglycerol-3-phosphate O-acyltransferase | 1-isoheptadecanoyl-sn-glycerol 3-phosphate (15-methyl-hexadecanoyl, iso-C17) + fa11coa, Iso-C17:0 CoA Isoheptadecanoyl-CoA → CoA + 1,2-diisoheptadecanoyl-sn-glycerol 3-phosphate (15-methyl-hexadecanoyl, iso-C17) | cytosol | 2.3.1.51 | ERR2221341.contigs.RAST.CDS.1404 | -
DASYNI17: isoheptadecanoyl-phosphatidate cytidylyltransferase | CTP + H+ + 1,2-diisoheptadecanoyl-sn-glycerol 3-phosphate (15-methyl-hexadecanoyl, iso-C17) → CDP-1,2-diisoheptadecanoylglycerol (15-methyl-hexadecanoyl, iso-C17) + Diphosphate | cytosol | 2.7.7.41 | ERR2221341.contigs.RAST.CDS.1548 | -
PGSAI17: isoheptadecanoyl-CDPdiacylglycerolsn-glycerol-3-phosphate 3-phosphatidyltransferase | CDP-1,2-diisoheptadecanoylglycerol (15-methyl-hexadecanoyl, iso-C17) + Glycerol 3-phosphate → CMP + H+ + Phosphatidylglycerophosphate (15-methyl-hexadecanoyl, iso-C17) | cytosol | 2.7.8.5 | ERR2221341.contigs.RAST.CDS.900 | -
PGPPI17: isoheptadecanoyl-Phosphatidylglycerophosphate phosphohydrolase | H2O + Phosphatidylglycerophosphate (15-methyl-hexadecanoyl, iso-C17) → Phosphatidylglycerol (15-methyl-hexadecanoyl, iso-C17) + phosphate | cytosol | 3.1.3.27 | - | -
PSSAI17: isoheptadecanoyl-CDPdiacylglycerol-serine O-phosphatidyltransferase | CDP-1,2-diisoheptadecanoylglycerol (15-methyl-hexadecanoyl, iso-C17) + L-serine → CMP + H+ + Phosphatidylserine (15-methyl-hexadecanoyl, iso-C17) | cytosol | 2.7.8.8 | - | -
PSDI17: isoheptadecanoyl-phosphatidylserine decarboxylase | H+ + Phosphatidylserine (15-methyl-hexadecanoyl, iso-C17) → CO2 + Phosphatidylethanolamine (15-methyl-hexadecanoyl, iso-C17) | cytosol | 4.1.1.65 | - | -
G3PCT: glycerol-3-phosphate cytidylyltransferase | CTP + Glycerol 3-phosphate + H+ → CDPglycerol + Diphosphate | cytosol | 2.7.7.39 | ERR2221341.contigs.RAST.CDS.1828 | -
G3PD1: Glycerol-3-Phosphate Dehydrogenase (NAD) | Glycerol 3-phosphate + NAD+ ⇌ Dihydroxyacetone phosphate + H+ + NADH | cytosol | 1.1.1.94 | ERR2221341.contigs.RAST.CDS.2316 | -
ALKP: Alkaline Phosphatase | Dihydroxyacetone phosphate + H2O → glycerone + phosphate | cytosol | 3.1.3.1 | ERR2221341.contigs.RAST.CDS.750 | -
G3PD2: glycerol-3-phosphate dehydrogenase (NADP) | Glycerol 3-phosphate + NADP+ → Dihydroxyacetone phosphate + H+ + NADPH | cytosol | 1.1.1.94 | ERR2221341.contigs.RAST.CDS.2316 | -
G3PO: glycerol 3 phosphate oxidase | Glycerol 3-phosphate + O2 → Dihydroxyacetone phosphate + Hydrogen peroxide | cytosol | 1.1.3.21 | ERR2221341.contigs.RAST.CDS.2454 | -
PSSA180: Phosphatidylserine syntase (n-C18:0) | CDP-1,2-dioctadecanoylglycerol + L-serine → CMP + H+ + phosphatidylserine (dioctadecanoyl, n-C18:0) | cytosol | 2.7.8.8 | - | -
PSD180: Phosphatidylserine decarboxylase (n-C18:0) | H+ + phosphatidylserine (dioctadecanoyl, n-C18:0) → CO2 + phosphatidylethanolamine (dioctadecanoyl, n-C18:0) | cytosol | 4.1.1.65 | - | -
APAT: apolipoprotein N acyl transferase | Acetyl-CoA + H2O + 2,3,4,5-Tetrahydrodipicolinate ⇌ N Acetyl L 2 amino 6 oxopimelate + CoA | cytosol | 2.3.1.- | ERR2221341.contigs.RAST.CDS.1788 | -
DAGK120: diacylglycerol kinase (n-C12:0) | 1,2-Diacyl-sn-glycerol (didodecanoyl, n-C12:0) + ATP → ADP + H+ + 1,2-didodecanoyl-sn-glycerol 3-phosphate | cytosol | 2.7.1.107 | ERR2221341.contigs.RAST.CDS.1628 | -
DAGK140: diacylglycerol kinase (n-C14:0) | 1,2-Diacyl-sn-glycerol (ditetradecanoyl, n-C14:0) + ATP → ADP + H+ + 1,2-ditetradecanoyl-sn-glycerol 3-phosphate | cytosol | 2.7.1.107 | ERR2221341.contigs.RAST.CDS.1628 | -
DAGK141: diacylglycerol kinase (n-C14:1) | 1,2-Diacyl-sn-glycerol (ditetradec-7-enoyl, n-C14:1) + ATP → ADP + H+ + 1,2-ditetradec-7-enoyl-sn-glycerol 3-phosphate | cytosol | 2.7.1.107 | ERR2221341.contigs.RAST.CDS.1628 | -
DAGK160: diacylglycerol kinase (n-C16:0) | 1,2-Diacyl-sn-glycerol (dihexadecanoyl, n-C16:0) + ATP → ADP + H+ + 1,2-dihexadecanoyl-sn-glycerol 3-phosphate | cytosol | 2.7.1.107 | ERR2221341.contigs.RAST.CDS.1628 | -
DAGK161: diacylglycerol kinase (n-C16:1) | 1,2-Diacyl-sn-glycerol (dihexadec-9-enoyl, n-C16:1) + ATP → ADP + H+ + 1,2-dihexadec-9-enoyl-sn-glycerol 3-phosphate | cytosol | 2.7.1.107 | ERR2221341.contigs.RAST.CDS.1628 | -
DAGK180: diacylglycerol kinase (n-C18:0) | 1,2-Diacyl-sn-glycerol (dioctadecanoyl, n-C18:0) + ATP → ADP + H+ + 1,2-dioctadecanoyl-sn-glycerol 3-phosphate | cytosol | 2.7.1.107 | ERR2221341.contigs.RAST.CDS.1628 | -
DAGK181: diacylglycerol kinase (n-C18:1) | 1,2-Diacyl-sn-glycerol (dioctadec-11-enoyl, n-C18:1) + ATP → ADP + H+ + 1,2-dioctadec-11-enoyl-sn-glycerol 3-phosphate | cytosol | 2.7.1.107 | ERR2221341.contigs.RAST.CDS.1628 | -
GPDDA1: Glycerophosphodiester Phosphodiesterase (Glycerophosphocholine) | sn-Glycero-3-phosphocholine + H2O → Choline + Glycerol 3-phosphate + H+ | cytosol | 3.1.4.2, 3.1.4.46 | ERR2221341.contigs.RAST.CDS.2610 or ERR2221341.contigs.RAST.CDS.2432 or ERR2221341.contigs.RAST.CDS.358 or ERR2221341.contigs.RAST.CDS.2611 | -
IAHDGK: anteisoheptadecanoyl-Diacylglycerol kinase | 1,2-Dianteisoheptadecanoyl-sn-glycerol + ATP → ADP + H+ + 1,2-dianteisoheptadecanoyl-sn-glycerol 3-phosphate (14-methyl-hexadecanoyl, anteiso-C17) | cytosol | 2.7.1.107 | ERR2221341.contigs.RAST.CDS.1628 | -
IAPDGK: anteisopentadecanoyl-Diacylglycerol kinase | 1,2-Dianteisopentadecanoyl-sn-glycerol + ATP → ADP + H+ + 1,2-dianteisopentadecanoyl-sn-glycerol 3-phosphate (12-methyl-tetradecanoyl, anteiso-C15) | cytosol | 2.7.1.107 | ERR2221341.contigs.RAST.CDS.1628 | -
IHDGK: isoheptadecanoyl-Diacylglycerol kinase | 1,2-Diisoheptadecanoyl-sn-glycerol + ATP → ADP + H+ + 1,2-diisoheptadecanoyl-sn-glycerol 3-phosphate (15-methyl-hexadecanoyl, iso-C17) | cytosol | 2.7.1.107 | ERR2221341.contigs.RAST.CDS.1628 | -
IHXDGK: isohexadecanoyl-Diacylglycerol kinase | 1,2-Diisohexadecanoyl-sn-glycerol + ATP → ADP + H+ + 1,2-diisohexadecanoyl-sn-glycerol 3-phosphate (14-methyl-pentadecanoyl, iso-C16) | cytosol | 2.7.1.107 | ERR2221341.contigs.RAST.CDS.1628 | -
IPDGK: isopentadecanoyl-Diacylglycerol kinase | 1,2-Diisopentadecanoyl-sn-glycerol + ATP → ADP + H+ + 1,2-diisopentadecanoyl-sn-glycerol 3-phosphate (13-methyl-tetradecanoyl, iso-C15) | cytosol | 2.7.1.107 | ERR2221341.contigs.RAST.CDS.1628 | -
ITDGK: isotetradecanoyl-Diacylglycerol kinase | 1,2-Diisotetradecanoyl-sn-glycerol + ATP → ADP + H+ + 1,2-diisotetradecanoyl-sn-glycerol 3-phosphate (12-methyl-tridecanoyl, iso-C14) | cytosol | 2.7.1.107 | ERR2221341.contigs.RAST.CDS.1628 | -
LPLIPAL1E120: Lysophospholipase L1 (2-acylglycerophosphoethanolamine, n-C12:0) | 1-Acyl-sn-glycero-3-phosphoethanolamine (n-C12:0) + H2O → laurate + sn-Glycero-3-phosphoethanolamine + H+ | cytosol | 3.1.1.5 | ERR2221341.contigs.RAST.CDS.1086 | -
GPDDA2: Glycerophosphodiester phosphodiesterase (Glycerophosphoethanolamine) | sn-Glycero-3-phosphoethanolamine + H2O → Ethanolamine + Glycerol 3-phosphate + H+ | cytosol | 3.1.4.46 | ERR2221341.contigs.RAST.CDS.2610 or ERR2221341.contigs.RAST.CDS.2432 or ERR2221341.contigs.RAST.CDS.358 or ERR2221341.contigs.RAST.CDS.2611 | -
LPLIPAL1E140: Lysophospholipase L1 (2-acylglycerophosphoethanolamine, n-C14:0) | 1-Acyl-sn-glycero-3-phosphoethanolamine (n-C14:0) + H2O → sn-Glycero-3-phosphoethanolamine + H+ + tetradecanoate (n-C14:0) | cytosol | 3.1.1.5 | ERR2221341.contigs.RAST.CDS.1086 | -
LPLIPAL1E141: Lysophospholipase L1 (2-acylglycerophosphoethanolamine, n-C14:1) | 1-Acyl-sn-glycero-3-phosphoethanolamine (n-C14:1) + H2O → sn-Glycero-3-phosphoethanolamine + H+ + tetradecenoate (n-C14:1) | cytosol | 3.1.1.5 | ERR2221341.contigs.RAST.CDS.1086 | -
LPLIPAL1E160: Lysophospholipase L1 (2-acylglycerophosphoethanolamine, n-C16:0) | 1-Acyl-sn-glycero-3-phosphoethanolamine (n-C16:0) + H2O → sn-Glycero-3-phosphoethanolamine + H+ + Hexadecanoate (n-C16:0) | cytosol | 3.1.1.5 | ERR2221341.contigs.RAST.CDS.1086 | -
LPLIPAL1E161: Lysophospholipase L1 (2-acylglycerophosphoethanolamine, n-C16:1) | 1-Acyl-sn-glycero-3-phosphoethanolamine (n-C16:1) + H2O → sn-Glycero-3-phosphoethanolamine + H+ + Hexadecenoate (n-C16:1) | cytosol | 3.1.1.5 | ERR2221341.contigs.RAST.CDS.1086 | -
LPLIPAL1E180: Lysophospholipase L1 (2-acylglycerophosphoethanolamine, n-C18:0) | 1-Acyl-sn-glycero-3-phosphoethanolamine (n-C18:0) + H2O → sn-Glycero-3-phosphoethanolamine + H+ + octadecanoate (n-C18:0) | cytosol | 3.1.1.5 | ERR2221341.contigs.RAST.CDS.1086 | -
LPLIPAL1E181: Lysophospholipase L1 (2-acylglycerophosphoethanolamine, n-C18:1) | 1-Acyl-sn-glycero-3-phosphoethanolamine (n-C18:1) + H2O → sn-Glycero-3-phosphoethanolamine + H+ + octadecenoate (n-C18:1) | cytosol | 3.1.1.5 | ERR2221341.contigs.RAST.CDS.1086 | -
LPLIPAL1G120: Lysophospholipase L1 (2-acylglycerophosphoglycerol, n-C12:0) | 1-Acyl-sn-glycero-3-phosphoglycerol (n-C12:0) + H2O → laurate + Glycerophosphoglycerol + H+ | cytosol | 3.1.1.5 | ERR2221341.contigs.RAST.CDS.1086 | -
GPDDA4: Glycerophosphodiester phosphodiesterase (Glycerophosphoglycerol) | Glycerophosphoglycerol + H2O → Glycerol 3-phosphate + Glycerol + H+ | cytosol | 3.1.4.46 | ERR2221341.contigs.RAST.CDS.2611 or ERR2221341.contigs.RAST.CDS.358 or ERR2221341.contigs.RAST.CDS.2432 or ERR2221341.contigs.RAST.CDS.2610 | -
LPLIPAL1G140: Lysophospholipase L1 (2-acylglycerophosphoglycerol, n-C14:0) | 1-Acyl-sn-glycero-3-phosphoglycerol (n-C14:0) + H2O → Glycerophosphoglycerol + H+ + tetradecanoate (n-C14:0) | cytosol | 3.1.1.5 | ERR2221341.contigs.RAST.CDS.1086 | -
LPLIPAL1G141: Lysophospholipase L1 (2-acylglycerophosphoglycerol, n-C14:1) | 1-Acyl-sn-glycero-3-phosphoglycerol (n-C14:1) + H2O → Glycerophosphoglycerol + H+ + tetradecenoate (n-C14:1) | cytosol | 3.1.1.5 | ERR2221341.contigs.RAST.CDS.1086 | -
LPLIPAL1G160: Lysophospholipase L1 (2-acylglycerophosphoglycerol, n-C16:0) | 1-Acyl-sn-glycero-3-phosphoglycerol (n-C16:0) + H2O → Glycerophosphoglycerol + H+ + Hexadecanoate (n-C16:0) | cytosol | 3.1.1.5 | ERR2221341.contigs.RAST.CDS.1086 | -
LPLIPAL1G161: Lysophospholipase L1 (2-acylglycerophosphoglycerol, n-C16:1) | 1-Acyl-sn-glycero-3-phosphoglycerol (n-C16:1) + H2O → Glycerophosphoglycerol + H+ + Hexadecenoate (n-C16:1) | cytosol | 3.1.1.5 | ERR2221341.contigs.RAST.CDS.1086 | -
LPLIPAL1G180: Lysophospholipase L1 (2-acylglycerophosphoglycerol, n-C18:0) | 1-Acyl-sn-glycero-3-phosphoglycerol (n-C18:0) + H2O → Glycerophosphoglycerol + H+ + octadecanoate (n-C18:0) | cytosol | 3.1.1.5 | ERR2221341.contigs.RAST.CDS.1086 | -
LPLIPAL1G181: Lysophospholipase L1 (2-acylglycerophosphoglycerol, n-C18:1) | 1-Acyl-sn-glycero-3-phosphoglycerol (n-C18:1) + H2O → Glycerophosphoglycerol + H+ + octadecenoate (n-C18:1) | cytosol | 3.1.1.5 | ERR2221341.contigs.RAST.CDS.1086 | -
LPLIPAL2A120: Lysophospholipase L2 (2-acylglycerophosphotidate, n-C12:0) | 2-dodecanoyl-sn-glycerol 3-phosphate + H2O → laurate + Glycerol 3-phosphate + 2 H+ | cytosol | 3.1.1.5 | ERR2221341.contigs.RAST.CDS.1086 | -
LPLIPAL2A140: Lysophospholipase L2 (2-acylglycerophosphotidate, n-C14:0) | 2-tetradecanoyl-sn-glycerol 3-phosphate + H2O → Glycerol 3-phosphate + 2 H+ + tetradecanoate (n-C14:0) | cytosol | 3.1.1.5 | ERR2221341.contigs.RAST.CDS.1086 | -
LPLIPAL2A141: Lysophospholipase L2 (2-acylglycerophosphotidate, n-C14:1) | 2-tetradec-7-enoyl-sn-glycerol 3-phosphate + H2O → Glycerol 3-phosphate + 2 H+ + tetradecenoate (n-C14:1) | cytosol | 3.1.1.5 | ERR2221341.contigs.RAST.CDS.1086 | -
LPLIPAL2A160: Lysophospholipase L2 (2-acylglycerophosphotidate, n-C16:0) | 2-hexadecanoyl-sn-glycerol 3-phosphate + H2O → Glycerol 3-phosphate + 2 H+ + Hexadecanoate (n-C16:0) | cytosol | 3.1.1.5 | ERR2221341.contigs.RAST.CDS.1086 | -
LPLIPAL2A161: Lysophospholipase L2 (2-acylglycerophosphotidate, n-C16:1) | 2-hexadec-9-enoyl-sn-glycerol 3-phosphate + H2O → Glycerol 3-phosphate + 2 H+ + Hexadecenoate (n-C16:1) | cytosol | 3.1.1.5 | ERR2221341.contigs.RAST.CDS.1086 | -
LPLIPAL2A180: Lysophospholipase L2 (2-acylglycerophosphotidate, n-C18:0) | 2-octadecanoyl-sn-glycerol 3-phosphate + H2O → Glycerol 3-phosphate + 2 H+ + octadecanoate (n-C18:0) | cytosol | 3.1.1.5 | ERR2221341.contigs.RAST.CDS.1086 | -
LPLIPAL2A181: Lysophospholipase L2 (2-acylglycerophosphotidate, n-C18:1) | 2-octadec-11-enoyl-sn-glycerol 3-phosphate + H2O → Glycerol 3-phosphate + 2 H+ + octadecenoate (n-C18:1) | cytosol | 3.1.1.5 | ERR2221341.contigs.RAST.CDS.1086 | -
LPLIPAL2E120: Lysophospholipase L2 (2-acylglycerophosphoethanolamine, n-C12:0) | 2-Acyl-sn-glycero-3-phosphoethanolamine (n-C12:0) + H2O → laurate + sn-Glycero-3-phosphoethanolamine + H+ | cytosol | 3.1.1.5 | ERR2221341.contigs.RAST.CDS.1086 | -
LPLIPAL2E140: Lysophospholipase L2 (2-acylglycerophosphoethanolamine, n-C14:0) | 2-Acyl-sn-glycero-3-phosphoethanolamine (n-C14:0) + H2O → sn-Glycero-3-phosphoethanolamine + H+ + tetradecanoate (n-C14:0) | cytosol | 3.1.1.5 | ERR2221341.contigs.RAST.CDS.1086 | -
LPLIPAL2E141: Lysophospholipase L2 (2-acylglycerophosphoethanolamine, n-C14:1) | 2-Acyl-sn-glycero-3-phosphoethanolamine (n-C14:1) + H2O → sn-Glycero-3-phosphoethanolamine + H+ + tetradecenoate (n-C14:1) | cytosol | 3.1.1.5 | ERR2221341.contigs.RAST.CDS.1086 | -
LPLIPAL2E160: Lysophospholipase L2 (2-acylglycerophosphoethanolamine, n-C16:0) | 2-Acyl-sn-glycero-3-phosphoethanolamine (n-C16:0) + H2O → sn-Glycero-3-phosphoethanolamine + H+ + Hexadecanoate (n-C16:0) | cytosol | 3.1.1.5 | ERR2221341.contigs.RAST.CDS.1086 | -
LPLIPAL2E161: Lysophospholipase L2 (2-acylglycerophosphoethanolamine, n-C16:1) | 2-Acyl-sn-glycero-3-phosphoethanolamine (n-C16:1) + H2O → sn-Glycero-3-phosphoethanolamine + H+ + Hexadecenoate (n-C16:1) | cytosol | 3.1.1.5 | ERR2221341.contigs.RAST.CDS.1086 | -
LPLIPAL2E180: Lysophospholipase L2 (2-acylglycerophosphoethanolamine, n-C18:0) | 2-Acyl-sn-glycero-3-phosphoethanolamine (n-C18:0) + H2O → sn-Glycero-3-phosphoethanolamine + H+ + octadecanoate (n-C18:0) | cytosol | 3.1.1.5 | ERR2221341.contigs.RAST.CDS.1086 | -
LPLIPAL2E181: Lysophospholipase L2 (2-acylglycerophosphoethanolamine, n-C18:1) | 2-Acyl-sn-glycero-3-phosphoethanolamine (n-C18:1) + H2O → sn-Glycero-3-phosphoethanolamine + H+ + octadecenoate (n-C18:1) | cytosol | 3.1.1.5 | ERR2221341.contigs.RAST.CDS.1086 | -
LPLIPAL2G120: Lysophospholipase L2 (2-acylglycerophosphoglycerol, n-C12:0) | 2-Acyl-sn-glycero-3-phosphoglycerol (n-C12:0) + H2O → laurate + Glycerophosphoglycerol + H+ | cytosol | 3.1.1.5 | ERR2221341.contigs.RAST.CDS.1086 | -
LPLIPAL2G140: Lysophospholipase L2 (2-acylglycerophosphoglycerol, n-C14:0) | 2-Acyl-sn-glycero-3-phosphoglycerol (n-C14:0) + H2O → Glycerophosphoglycerol + H+ + tetradecanoate (n-C14:0) | cytosol | 3.1.1.5 | ERR2221341.contigs.RAST.CDS.1086 | -
LPLIPAL2G141: Lysophospholipase L2 (2-acylglycerophosphoglycerol, n-C14:1) | 2-Acyl-sn-glycero-3-phosphoglycerol (n-C14:1) + H2O → Glycerophosphoglycerol + H+ + tetradecenoate (n-C14:1) | cytosol | 3.1.1.5 | ERR2221341.contigs.RAST.CDS.1086 | -
LPLIPAL2G160: Lysophospholipase L2 (2-acylglycerophosphoglycerol, n-C16:0) | 2-Acyl-sn-glycero-3-phosphoglycerol (n-C16:0) + H2O → Glycerophosphoglycerol + H+ + Hexadecanoate (n-C16:0) | cytosol | 3.1.1.5 | ERR2221341.contigs.RAST.CDS.1086 | -
LPLIPAL2G161: Lysophospholipase L2 (2-acylglycerophosphoglycerol, n-C16:1) | 2-Acyl-sn-glycero-3-phosphoglycerol (n-C16:1) + H2O → Glycerophosphoglycerol + H+ + Hexadecenoate (n-C16:1) | cytosol | 3.1.1.5 | ERR2221341.contigs.RAST.CDS.1086 | -
LPLIPAL2G180: Lysophospholipase L2 (2-acylglycerophosphoglycerol, n-C18:0) | 2-Acyl-sn-glycero-3-phosphoglycerol (n-C18:0) + H2O → Glycerophosphoglycerol + H+ + octadecanoate (n-C18:0) | cytosol | 3.1.1.5 | ERR2221341.contigs.RAST.CDS.1086 | -
LPLIPAL2G181: Lysophospholipase L2 (2-acylglycerophosphoglycerol, n-C18:1) | 2-Acyl-sn-glycero-3-phosphoglycerol (n-C18:1) + H2O → Glycerophosphoglycerol + H+ + octadecenoate (n-C18:1) | cytosol | 3.1.1.5 | ERR2221341.contigs.RAST.CDS.1086 | -